Organism: Oryza brachyantha
Source: MapMan bin assignment (PLAZA 5.0)

Genes assigned to this bin (1):
- OB02G30370

MapMan bin: Photosynthesis > photophosphorylation > photosystem II > repair and reassembly cycle > assembly factor (HHL1)
Identifier: 1.1.1.4.6
Parent bin: Photosynthesis > photophosphorylation > photosystem II > repair and reassembly cycle
